Organism: Cryptococcus amylolentus CBS 6039. Proteins placed by automatic annotation (unreviewed entries).

Member: glutamate synthase (NADH) (EC 1.4.1.14). Genes: L202_03387 (A0A1E3HUG5)
  2 L-glutamate + NAD(+) = L-glutamine + 2-oxoglutarate + NADH + H(+) [RHEA:13753]

Pathway: nitrogen metabolism (energy metabolism) in Cryptococcus amylolentus CBS 6039.
